Organism: Avicennia marina
Source: MapMan bin assignment (PLAZA 5.0)

Genes assigned to this bin (1):
- MSTRG.23

MapMan bin: Solute transport > carrier-mediated transport > MFS superfamily > N-acetylglucosamine transporter (NGT)
Identifier: 24.2.2.11
Parent bin: Solute transport > carrier-mediated transport > MFS superfamily
